MapMan bin: Cytoskeleton organisation > actin and tubulin folding > CCT chaperonin folding complex > subunit zeta (CCT6)
Species: Utricularia gibba
Database: MapMan bin assignment (PLAZA 5.0)
Identifier: 20.3.1.6
Parent bin: Cytoskeleton organisation > actin and tubulin folding > CCT chaperonin folding complex

Genes assigned to this bin (1):
- unitig_747.g21816
